# beta-Lactam resistance - Achromobacter spanius
KEGG pathway asw01501
Organism: Achromobacter spanius (Prokaryotes > Bacteria > Betaproteobacteria > Achromobacter)
Projected from a reference pathway through KEGG orthologs, so not all of it need apply to this organism.
Class: Human Diseases > Drug resistance: antimicrobial

Interactions and regulation (reference wiring, genes placed by orthology)
Colistin (INN)/Polymyxin B (INN) indirectly activates CVS48_11405 [parS].
CVS48_11405 [parS] activates CVS48_11400 [parR] by phosphorylation.
CVS48_23025 [ampC] inhibits beta-Lactam antibiotics.
beta-Lactam antibiotics inhibits CVS48_06755 [mrcA]/CVS48_15355 [mrcA], mrdA, CVS48_02495 [ftsI] and the complex of CVS48_02830 [acrB]/CVS48_16635 [acrB]/CVS48_23270 [acrB] + CVS48_02835 [acrA]/CVS48_16630 [acrA]/CVS48_23275 [acrA] + CVS48_03710 [tolC] group (CVS48_03710 [tolC], CVS48_01700 [oprM], CVS48_14380 [oprM], CVS48_16640 [oprM], CVS48_23265 [oprM], CVS48_23930 [oprM]).
beta-Lactam antibiotics indirectly activates CVS48_03830 [ampG].
CVS48_03830 [ampG] indirectly activates CVS48_23250 [nagZ].

Genes
CVS48_03830: MFS transporter [K08218]
CVS48_23250: beta-N-acetylhexosaminidase [K01207; EC 3.2.1.52]
CVS48_23025: class C beta-lactamase [K01467; EC 3.5.2.6]
CVS48_11405: two-component sensor histidine kinase [K18072; EC 2.7.13.3]
CVS48_11400: DNA-binding response regulator [K18073]
CVS48_02835: efflux transporter periplasmic adaptor subunit [K03585]
CVS48_16630: efflux transporter periplasmic adaptor subunit [K03585]
CVS48_23275: efflux transporter periplasmic adaptor subunit [K03585]
CVS48_02830: multidrug transporter AcrB [K18138]
CVS48_16635: hydrophobe/amphiphile efflux-1 family RND transporter [K18138]
CVS48_23270: multidrug efflux RND transporter permease subunit [K18138]
CVS48_01700: RND transporter [K18139]
CVS48_14380: hypothetical protein [K18139]
CVS48_16640: multidrug transporter [K18139]
CVS48_23265: multidrug transporter [K18139]
CVS48_23930: RND transporter [K18139]
CVS48_03710: hypothetical protein [K12340]
CVS48_06755: penicillin-binding protein [K05366; EC 2.4.99.28, 3.4.16.4]
CVS48_15355: penicillin-binding protein [K05366; EC 2.4.99.28, 3.4.16.4]
mrdA (CVS48_07645): penicillin-binding protein 2 [K05515; EC 3.4.16.4]
CVS48_02495: cell division protein [K03587; EC 3.4.16.4]
